A KEGG organism pathway
Organism: Alligator mississippiensis (American alligator) (Eukaryotes > Animals > Reptiles > Crocodylia)
The steps and any description are KEGG's general ones. This genome's genes are matched to them by orthology.

Reaction sequence 1
1. L-Tryptophan => L-Formylkynurenine. L-Tryptophan + Oxygen <=> L-Formylkynurenine (R00678, EC 1.13.11.11, 1.13.11.52). Catalysed by tryptophan 2,3-dioxygenase: TDO2 (102565935); indoleamine 2,3-dioxygenase: 106739382.
2. L-Formylkynurenine => L-Kynurenine. L-Formylkynurenine + H2O <=> Formate + L-Kynurenine (R01959, EC 3.5.1.9). Catalysed by arylformamidase: AFMID (102560486).
3. L-Kynurenine => 3-Hydroxy-L-kynurenine. L-Kynurenine + Oxygen + NADPH + H+ <=> 3-Hydroxy-L-kynurenine + NADP+ + H2O (R01960, EC 1.14.13.9). Catalysed by kynurenine 3-monooxygenase: KMO (102563709).
4. 3-Hydroxy-L-kynurenine => 3-Hydroxyanthranilate. 3-Hydroxy-L-kynurenine + H2O <=> 3-Hydroxyanthranilate + L-Alanine (R02668, EC 3.7.1.3). Catalysed by kynureninase: KYNU (102565602).
5. 3-Hydroxyanthranilate => 2-Amino-3-carboxymuconate semialdehyde. 3-Hydroxyanthranilate + Oxygen <=> 2-Amino-3-carboxymuconate semialdehyde (R02665, EC 1.13.11.6). Catalysed by 3-hydroxyanthranilate 3,4-dioxygenase: HAAO (102570322).
6. 2-Amino-3-carboxymuconate semialdehyde => 2-Aminomuconate semialdehyde. 2-Amino-3-carboxymuconate semialdehyde <=> 2-Aminomuconate semialdehyde + CO2 (R04323, EC 4.1.1.45). Catalysed by aminocarboxymuconate-semialdehyde decarboxylase: ACMSD (102565251).
7. 2-Aminomuconate semialdehyde => 2-Aminomuconate. 2-Aminomuconate semialdehyde + NAD+ + H2O <=> 2-Aminomuconate + H+ + NADH (R03889, EC 1.2.1.32). Catalysed by aminomuconate-semialdehyde dehydrogenase: ALDH8A1 (102565200).

Reaction sequence 2
1. L-Tryptophan => 5-Hydroxy-L-tryptophan. Tetrahydrobiopterin + L-Tryptophan + Oxygen <=> 5-Hydroxy-L-tryptophan + Dihydrobiopterin + H2O (R01814, EC 1.14.16.4). Catalysed by tryptophan 5-monooxygenase: TPH2 (102572294), TPH1 (102560538).
2. 5-Hydroxy-L-tryptophan => Serotonin. 5-Hydroxy-L-tryptophan <=> Serotonin + CO2 (R02701, EC 4.1.1.28). Catalysed by aromatic-L-amino-acid/L-tryptophan decarboxylase: DDC (106736839).
3. Serotonin => N-Acetylserotonin. Acetyl-CoA + Serotonin <=> CoA + N-Acetylserotonin (R02911, EC 2.3.1.87). Catalysed by arylalkylamine N-acetyltransferase: AANAT (102558329).
4. N-Acetylserotonin => Melatonin. S-Adenosyl-L-methionine + N-Acetylserotonin <=> S-Adenosyl-L-homocysteine + Melatonin (R03130, EC 2.1.1.4). Catalysed by acetylserotonin O-methyltransferase: ASMT (102575782).

Further reactions
- L-Tryptophan => Tryptamine. L-Tryptophan <=> Tryptamine + CO2 (R00685, EC 4.1.1.105, 4.1.1.28). Catalysed by aromatic-L-amino-acid/L-tryptophan decarboxylase: DDC.
- 3-Hydroxyanthranilate => Cinnavalininate. 2 3-Hydroxyanthranilate + 4 Oxygen <=> Cinnavalininate + 2 Superoxide + 2 Hydrogen peroxide + 2 H+ (R02670, EC 1.11.1.6). Catalysed by catalase: CAT (102558078).
- Indole-3-acetaldehyde => Indole-3-acetate. Indole-3-acetaldehyde + NAD+ + H2O <=> Indole-3-acetate + NADH + H+ (R02678, EC 1.2.1.3). Catalysed by aldehyde dehydrogenase (NAD+): ALDH16A1 (102575096), ALDH2 (106736721), ALDH3A2 (102567377); aldehyde dehydrogenase family 9 member A1: ALDH9A1 (102576324); aldehyde dehydrogenase family 7 member A1: ALDH7A1 (102563610).
- L-Tryptophan => Indolepyruvate. L-Tryptophan + H2O + Oxygen <=> Indolepyruvate + Ammonia + Hydrogen peroxide (R00677, EC 1.4.3.2). Catalysed by L-amino-acid oxidase: IL4I1 (102573609), 102565465.
- L-Formylkynurenine => Formylanthranilate. L-Formylkynurenine + H2O <=> Formylanthranilate + L-Alanine (R03936, EC 3.7.1.3). Catalysed by kynureninase: KYNU.
- Formylanthranilate => Anthranilate. Formylanthranilate + H2O <=> Formate + Anthranilate (R00988, EC 3.5.1.9). Catalysed by arylformamidase: AFMID.
- L-Kynurenine => Anthranilate. L-Kynurenine + H2O <=> Anthranilate + L-Alanine (R00987, EC 3.7.1.3). Catalysed by kynureninase: KYNU.
- L-Kynurenine => 4-(2-Aminophenyl)-2,4-dioxobutanoate. L-Kynurenine + 2-Oxoglutarate <=> 4-(2-Aminophenyl)-2,4-dioxobutanoate + L-Glutamate (R01956, EC 2.6.1.7). Catalysed by kynurenine---oxoglutarate transaminase / cysteine-S-conjugate beta-lyase / glutamine---phenylpyruvate transaminase: KYAT1 (102564187), KYAT3 (102574637); kynurenine/2-aminoadipate aminotransferase: AADAT (102573373).
- 3-Hydroxy-L-kynurenine => 4-(2-Amino-3-hydroxyphenyl)-2,4-dioxobutanoate. 3-Hydroxy-L-kynurenine + 2-Oxoglutarate <=> 4-(2-Amino-3-hydroxyphenyl)-2,4-dioxobutanoate + L-Glutamate (R04171, EC 2.6.1.7). Catalysed by kynurenine---oxoglutarate transaminase / cysteine-S-conjugate beta-lyase / glutamine---phenylpyruvate transaminase: KYAT1, KYAT3; kynurenine/2-aminoadipate aminotransferase: AADAT.
- 3-Hydroxykynurenamine => 4,8-Dihydroxyquinoline. 3-Hydroxykynurenamine + Oxygen <=> 4,8-Dihydroxyquinoline + Ammonia + Hydrogen peroxide (R04907, EC 1.4.3.4). Catalysed by monoamine oxidase: MAOB (102561639), MAOA (102561407).
- 2-Oxoadipate => Glutaryl-CoA. 2-Oxoadipate + CoA + NAD+ <=> Glutaryl-CoA + CO2 + NADH + H+ (R01933, EC 1.2.1.-). Catalysed by dihydrolipoyl dehydrogenase: DLD (102568552); 2-oxoglutarate dehydrogenase E2 component (dihydrolipoamide succinyltransferase): DLST (102567229); 2-oxoadipate dehydrogenase E1 component: DHTKD1 (102561159).
- Glutaryl-CoA => Crotonoyl-CoA. Glutaryl-CoA + Electron-transferring flavoprotein <=> Crotonoyl-CoA + Reduced electron-transferring flavoprotein + CO2 (R02488, EC 1.3.8.6). Catalysed by glutaryl-CoA dehydrogenase: GCDH (102570080).
- Crotonoyl-CoA => (S)-3-Hydroxybutanoyl-CoA. (S)-3-Hydroxybutanoyl-CoA <=> Crotonoyl-CoA + H2O (R03026, EC 4.2.1.17). Catalysed by enoyl-CoA hydratase: ECHS1 (102559204); enoyl-CoA hydratase / 3-hydroxyacyl-CoA dehydrogenase / 3,2-trans-enoyl-CoA isomerase: EHHADH (102558567); enoyl-CoA hydratase / long-chain 3-hydroxyacyl-CoA dehydrogenase: HADHA (102559143).
- (S)-3-Hydroxybutanoyl-CoA => Acetoacetyl-CoA. (S)-3-Hydroxybutanoyl-CoA + NAD+ <=> Acetoacetyl-CoA + NADH + H+ (R01975, EC 1.1.1.35). Catalysed by 3-hydroxyacyl-CoA dehydrogenase: HADH (102561189); enoyl-CoA hydratase / 3-hydroxyacyl-CoA dehydrogenase / 3,2-trans-enoyl-CoA isomerase: EHHADH.
- Acetoacetyl-CoA => Acetyl-CoA. 2 Acetyl-CoA <=> CoA + Acetoacetyl-CoA (R00238, EC 2.3.1.9). Catalysed by acetyl-CoA C-acetyltransferase: ACAT1 (102569153), ACAT2 (102565044).
- 5-Hydroxy-L-tryptophan => 5-Hydroxy-N-formylkynurenine. 5-Hydroxy-L-tryptophan + Oxygen <=> 5-Hydroxy-N-formylkynurenine (R02702, EC 1.13.11.52). Catalysed by indoleamine 2,3-dioxygenase: 106739382.
- 5-Hydroxy-N-formylkynurenine => 5-Hydroxykynurenine. 5-Hydroxy-N-formylkynurenine + H2O <=> 5-Hydroxykynurenine + Formate (R04911, EC 3.5.1.9). Catalysed by arylformamidase: AFMID.
- 5-Hydroxykynurenine => 5-Hydroxykynurenamine. 5-Hydroxykynurenamine + CO2 <=> 5-Hydroxykynurenine (R04909, EC 4.1.1.28). Catalysed by aromatic-L-amino-acid/L-tryptophan decarboxylase: DDC.
- 5-Hydroxykynurenamine => 4,6-Dihydroxyquinoline. 5-Hydroxykynurenamine + H2O + Oxygen <=> 4,6-Dihydroxyquinoline + Ammonia + Hydrogen peroxide + H2O (R04908, EC 1.4.3.4). Catalysed by monoamine oxidase: MAOB, MAOA.
- Serotonin => 5-Hydroxyindoleacetaldehyde. Serotonin + H2O + Oxygen <=> 5-Hydroxyindoleacetaldehyde + Ammonia + Hydrogen peroxide (R02908, EC 1.4.3.4). Catalysed by monoamine oxidase: MAOB, MAOA.
- 5-Hydroxyindoleacetaldehyde => 5-Hydroxyindoleacetate. 5-Hydroxyindoleacetaldehyde + NAD+ + H2O <=> 5-Hydroxyindoleacetate + H+ + NADH (R04903, EC 1.2.1.3). Catalysed by aldehyde dehydrogenase (NAD+): ALDH16A1, ALDH2, ALDH3A2; aldehyde dehydrogenase family 9 member A1: ALDH9A1; aldehyde dehydrogenase family 7 member A1: ALDH7A1.
- 5-Hydroxyindoleacetate => 5-Methoxyindoleacetate. S-Adenosyl-L-methionine + 5-Hydroxyindoleacetate <=> S-Adenosyl-L-homocysteine + 5-Methoxyindoleacetate (R04905, EC 2.1.1.4). Catalysed by acetylserotonin O-methyltransferase: ASMT.
- 5-Hydroxyindoleacetaldehyde => 5-Hydroxyindoleacetate. 5-Hydroxyindoleacetaldehyde + Oxygen + H2O <=> 5-Hydroxyindoleacetate + Hydrogen peroxide (R04904, EC 1.2.3.1). Catalysed by aldehyde oxidase: AOX1 (102558513), 102557817, 102558282, 102558050.
- Serotonin => Formyl-5-hydroxykynurenamine. Serotonin + Oxygen <=> Formyl-5-hydroxykynurenamine (R02909, EC 1.13.11.52). Catalysed by indoleamine 2,3-dioxygenase: 106739382.
- Melatonin => Formyl-N-acetyl-5-methoxykynurenamine. Melatonin + Oxygen <=> Formyl-N-acetyl-5-methoxykynurenamine (R03628, EC 1.13.11.52). Catalysed by indoleamine 2,3-dioxygenase: 106739382.
- Melatonin => 6-Hydroxymelatonin. Melatonin + [Reduced NADPH---hemoprotein reductase] + Oxygen <=> 6-Hydroxymelatonin + [Oxidized NADPH---hemoprotein reductase] + H2O (R03629, EC 1.14.14.1). Catalysed by cytochrome P450 family 1 subfamily B1: CYP1B1 (102560255).
- Tryptamine => Indole-3-acetaldehyde. Tryptamine + H2O + Oxygen <=> Indole-3-acetaldehyde + Ammonia + Hydrogen peroxide (R02173, EC 1.4.3.22, 1.4.3.4). Catalysed by monoamine oxidase: MAOB, MAOA; diamine oxidase: AOC1 (102569229).

Compounds on the reference map, across all species
Acetyl-CoA; L-Tryptophan; Anthranilate; 2-Oxoadipate; L-Kynurenine; Indolepyruvate; Acetoacetyl-CoA; Tryptamine; Indole; Glutaryl-CoA; 3-Hydroxyanthranilate; Indole-3-acetaldehyde; 5-Hydroxy-L-tryptophan; Serotonin; Crotonoyl-CoA; Indole-3-acetate; Indole-3-ethanol; N-Acetylserotonin; 7,8-Dihydroxykynurenate; (S)-3-Hydroxybutanoyl-CoA; 7,8-Dihydro-7,8-dihydroxykynurenate; 4-(2-Aminophenyl)-2,4-dioxobutanoate; Melatonin; 4-Hydroxy-2-quinolinecarboxylic acid; 2-Aminophenol; 2-Aminophenoxazin-3-one; N-Acetylisatin; 2-Aminomuconate; N-Acetylindoxyl; Xanthurenic acid; (Indol-3-yl)acetamide; L-Formylkynurenine; 2,3-Dihydroxyindole; Indole-3-acetaldehyde oxime; 3-Indoleacetonitrile; 3-Hydroxy-L-kynurenine; (Indol-3-yl)glycolaldehyde; gamma-Oxalocrotonate; 2-Formylaminobenzaldehyde; Quinolinate; 2-Aminomuconate semialdehyde; 2-Amino-3-carboxymuconate semialdehyde; 5-Hydroxyindoleacetaldehyde; 5-Hydroxyindoleacetate; 3-Hydroxykynurenamine; 4,8-Dihydroxyquinoline; 5-Hydroxykynurenamine; 4,6-Dihydroxyquinoline; Cinnavalininate; 5-(3'-Carboxy-3'-oxopropenyl)-4,6-dihydroxypicolinate; Formyl-N-acetyl-5-methoxykynurenamine; 6-Hydroxymelatonin; 3-Methylindolepyruvate; 4-(2-Amino-3-hydroxyphenyl)-2,4-dioxobutanoate; 5-Hydroxyindolepyruvate; Formyl-5-hydroxykynurenamine; 5-Hydroxy-N-formylkynurenine; 5-Hydroxykynurenine; 4-(2-Amino-5-hydroxyphenyl)-2,4-dioxobutanoate; Formylanthranilate; 5-(2'-Formylethyl)-4,6-dihydroxypicolinate; 5-(2'-Carboxyethyl)-4,6-dihydroxypicolinate; 5-(3'-Carboxy-3'-oxopropyl)-4,6-dihydroxypicolinate; Indoxyl; 5-Methoxytryptamine; 5-Methoxyindoleacetate; 6-Hydroxykynurenate; 8-Methoxykynurenate; 3-Methoxyanthranilate; 5-Hydroxyindoleacetylglycine; 3-Methyldioxyindole; 2-Formaminobenzoylacetate; Glucobrassicin; N-Methylserotonin; N-Methyltryptamine; Skatole; Picolinic acid; Indolylmethylthiohydroximate; Indolylmethyl-desulfoglucosinolate; S-(Indolylmethylthiohydroximoyl)-L-cysteine; N-Hydroxyl-tryptamine; (R)-(Indol-3-yl)lactate; 2-Oxoindole-3-acetate

This pathway is Tryptophan metabolism - Alligator mississippiensis (American alligator).
KEGG pathway amj00380
Class: Metabolism > Amino acid metabolism

Modules complete in this genome
- Melatonin biosynthesis, animals, tryptophan => serotonin => melatonin (M00037)
- Tryptophan metabolism, tryptophan => kynurenine => 2-aminomuconate (M00038)
- NAD biosynthesis, tryptophan => quinolinate => NAD (M00912)

Related pathways
- Glycolysis / Gluconeogenesis; Phenylalanine, tyrosine and tryptophan biosynthesis; Nicotinate and nicotinamide metabolism
